# Fatty acid degradation - Citrifermentans bemidjiense
KEGG pathway gbm00071
Organism: Citrifermentans bemidjiense (Prokaryotes > Bacteria > Thermodesulfobacteriota > Citrifermentans)
Genes are placed on KEGG's reference pathway by orthology. The organism may not use every step.
Class: Metabolism > Lipid metabolism

Reactions:
  (S)-3-Hydroxyhexadecanoyl-CoA <=> 3-Oxopalmitoyl-CoA. (S)-3-Hydroxyhexadecanoyl-CoA + NAD+ <=> 3-Oxopalmitoyl-CoA + NADH + H+ (R04737, EC 1.1.1.35). Catalysed by 3-hydroxyacyl-CoA dehydrogenase: Gbem_2126.
  3-Oxopalmitoyl-CoA <=> Tetradecanoyl-CoA + Acetyl-CoA. Tetradecanoyl-CoA + Acetyl-CoA <=> CoA + 3-Oxopalmitoyl-CoA (R03991, EC 2.3.1.16). Catalysed by acetyl-CoA acyltransferase: Gbem_2127.
  (S)-3-Hydroxytetradecanoyl-CoA <=> 3-Oxotetradecanoyl-CoA. (S)-3-Hydroxytetradecanoyl-CoA + NAD+ <=> 3-Oxotetradecanoyl-CoA + NADH (R04739, EC 1.1.1.35). Catalysed by 3-hydroxyacyl-CoA dehydrogenase: Gbem_2126.
  3-Oxotetradecanoyl-CoA <=> Lauroyl-CoA + Acetyl-CoA. Lauroyl-CoA + Acetyl-CoA <=> CoA + 3-Oxotetradecanoyl-CoA (R03858, EC 2.3.1.16). Catalysed by acetyl-CoA acyltransferase: Gbem_2127.
  (S)-3-Hydroxydodecanoyl-CoA <=> 3-Oxododecanoyl-CoA. (S)-3-Hydroxydodecanoyl-CoA + NAD+ <=> 3-Oxododecanoyl-CoA + NADH + H+ (R04741, EC 1.1.1.35). Catalysed by 3-hydroxyacyl-CoA dehydrogenase: Gbem_2126.
  3-Oxododecanoyl-CoA <=> Decanoyl-CoA + Acetyl-CoA. Decanoyl-CoA + Acetyl-CoA <=> CoA + 3-Oxododecanoyl-CoA (R04742, EC 2.3.1.16). Catalysed by acetyl-CoA acyltransferase: Gbem_2127.
  (S)-Hydroxydecanoyl-CoA <=> 3-Oxodecanoyl-CoA. (S)-Hydroxydecanoyl-CoA + NAD+ <=> 3-Oxodecanoyl-CoA + NADH + H+ (R04743, EC 1.1.1.35). Catalysed by 3-hydroxyacyl-CoA dehydrogenase: Gbem_2126.
  3-Oxodecanoyl-CoA <=> Octanoyl-CoA + Acetyl-CoA. Octanoyl-CoA + Acetyl-CoA <=> CoA + 3-Oxodecanoyl-CoA (R03778, EC 2.3.1.16). Catalysed by acetyl-CoA acyltransferase: Gbem_2127.
  (S)-3-Hydroxyoctanoyl-CoA <=> 3-Oxooctanoyl-CoA. (S)-3-Hydroxyoctanoyl-CoA + NAD+ <=> 3-Oxooctanoyl-CoA + NADH + H+ (R04745, EC 1.1.1.35). Catalysed by 3-hydroxyacyl-CoA dehydrogenase: Gbem_2126.
  3-Oxooctanoyl-CoA <=> Hexanoyl-CoA + Acetyl-CoA. Hexanoyl-CoA + Acetyl-CoA <=> CoA + 3-Oxooctanoyl-CoA (R04747, EC 2.3.1.16). Catalysed by acetyl-CoA acyltransferase: Gbem_2127.
  Hexanoyl-CoA => trans-Hex-2-enoyl-CoA. Hexanoyl-CoA + FAD <=> trans-Hex-2-enoyl-CoA + FADH2 (R04751, EC 1.3.8.1). Catalysed by butyryl-CoA dehydrogenase: Gbem_2832.
  (S)-Hydroxyhexanoyl-CoA <=> 3-Oxohexanoyl-CoA. (S)-Hydroxyhexanoyl-CoA + NAD+ <=> 3-Oxohexanoyl-CoA + NADH + H+ (R04748, EC 1.1.1.35). Catalysed by 3-hydroxyacyl-CoA dehydrogenase: Gbem_2126.
  3-Oxohexanoyl-CoA <=> Butanoyl-CoA + Acetyl-CoA. Acetyl-CoA + Butanoyl-CoA <=> CoA + 3-Oxohexanoyl-CoA (R01177, EC 2.3.1.16, 2.3.1.9). Catalysed by acetyl-CoA C-acetyltransferase: bamN (Gbem_1460), Gbem_2835, Gbem_3574; acetyl-CoA acyltransferase: Gbem_2127.
  Butanoyl-CoA => Crotonoyl-CoA. Butanoyl-CoA + FAD <=> FADH2 + Crotonoyl-CoA (R01175, EC 1.3.8.1). Catalysed by butyryl-CoA dehydrogenase: Gbem_2832.
  (S)-3-Hydroxybutanoyl-CoA <=> Acetoacetyl-CoA. (S)-3-Hydroxybutanoyl-CoA + NAD+ <=> Acetoacetyl-CoA + NADH + H+ (R01975, EC 1.1.1.35). Catalysed by 3-hydroxyacyl-CoA dehydrogenase: Gbem_2126.
  Acetoacetyl-CoA <=> Acetyl-CoA. 2 Acetyl-CoA <=> CoA + Acetoacetyl-CoA (R00238, EC 2.3.1.16, 2.3.1.9). Catalysed by acetyl-CoA C-acetyltransferase: bamN, Gbem_2835, Gbem_3574; acetyl-CoA acyltransferase: Gbem_2127.
  Hexadecanoic acid <=> Palmitoyl-CoA. ATP + Hexadecanoic acid + CoA <=> AMP + Palmitoyl-CoA + Diphosphate (R01280, EC 6.2.1.3). Catalysed by long-chain-fatty-acid---CoA ligase: Gbem_2125, Gbem_2216.
  Acyl-carrier protein + Long-chain fatty acid <=> Long-chain acyl-[acyl-carrier protein]. ATP + Long-chain fatty acid + Acyl-carrier protein <=> AMP + Diphosphate + Long-chain acyl-[acyl-carrier protein] (R01406, EC 6.2.1.20). Catalysed by acyl-[acyl-carrier-protein]-phospholipid O-acyltransferase / long-chain-fatty-acid--[acyl-carrier-protein] ligase: Gbem_0302.
  Primary alcohol <=> Aldehyde. Primary alcohol + NAD+ <=> Aldehyde + NADH + H+ (R00623, EC 1.1.1.1). Catalysed by alcohol dehydrogenase: Gbem_1353.

Modules complete in this genome:
  beta-Oxidation, acyl-CoA synthesis (M00086)
